Biosynthesis of ansamycins in Marinobacter sp. BSs20148
Subsystem of Path2Models BMID000000142229, a genome-scale metabolic model of Marinobacter sp. BSs20148. It holds 1 reaction and 1 gene.
The model assigns no subsystems; reactions are grouped by the KEGG pathway of their KEGG reaction, so a group may be only a fragment of its pathway. Arrows are two-way because the pipeline did not curate directions.

reaction | equation | compartment | EC | gene rule | PMID
MNXR60191_i: sedoheptulose-7-phosphate:D-glyceraldehyde-3-phosphate glycolaldehydetransferase | sedoheptulose 7-phosphate(2-) + 1-deoxy-1-imino-D-erythrose 4-phosphate ⇌ 3-amino-3-deoxy-D-fructose 6-phosphate + D-ribose 5-phosphate | intracellular | 2.2.1.-, 2.2.1.1 | MRBBS_3096 | -